Predicted complex AUTS2-FBRS-FBRSL1-KDM2B and others
Organism: Homo sapiens
Complex Portal accession: CPX-13832

Components:
- RING1 (E3 ubiquitin-protein ligase RING1, UniProt Q06587)
- PCGF3 (Polycomb group RING finger protein 3, UniProt Q3KNV8)
- KDM2B (Lysine-specific demethylase 2B, UniProt Q8NHM5)
- AUTS2 (Autism susceptibility gene 2 protein, UniProt Q8WXX7)
- FBRS (Probable fibrosin-1, UniProt Q9HAH7)
- FBRSL1 (Fibrosin-1-like protein, UniProt Q9HCM7)

hu.MAP: huMAP3_04542.1
Evidence: machine learning method evidence used in automatic assertion (ECO:0008004)